Amino acid metabolism > biosynthesis > glutamate family > glutamate-derived amino acids > arginine > carbamoyl phosphate synthetase heterodimer > small subunit
Phyllostachys edulis, MapMan bin assignment (PLAZA 5.0)

Identifier: 4.1.1.1.2.1.2
Parent bin: Amino acid metabolism > biosynthesis > glutamate family > glutamate-derived amino acids > arginine > carbamoyl phosphate synthetase heterodimer

Genes assigned to this bin (3):
- PH02Gene29668
- PH02Gene22023
- PH02Gene16224
